A KEGG organism pathway
Organism: Phaethon lepturus (White-tailed tropicbird) (Eukaryotes > Animals > Birds > other Neoaves)
The steps and any description are KEGG's general ones. This genome's genes are matched to them by orthology.

Interactions and regulation (reference wiring, genes placed by orthology):
  Key: -> activation, -| inhibition, => induced expression, =| repressed expression, --- binding, -+- dissociation, ..> indirect effect, -/- lost interaction, ... state change.
  LFNG/MFNG/RFNG -> NOTCH1/NOTCH2 (inhibition)
  NOTCH1/NOTCH2 -> DTX3L/104627581 [DTX]
  NOTCH1/NOTCH2 is linked to RBPJL/RBPJ via Notch intracellular domain
  RBPJL/RBPJ => 104625636 [HES5]/104625637 [HES5]/104615834 [HES5]; PTCRA; HEYL/HEY1
  RBPJL/RBPJ --- SNW1
  DLL1/DLL4 -> NOTCH1/NOTCH2
  JAG1/JAG2 -> NOTCH1/NOTCH2 (inhibition)
  ADAM17 -> NOTCH1/NOTCH2
  NUMB -| NOTCH1/NOTCH2
  ITCH -| NOTCH1/NOTCH2 (ubiquitination)
  the complex of 104625925 [APH1]/104620731 [APH1]/104626560 [APH1] + PSEN1/PSEN2 + NCSTN -> NOTCH1/NOTCH2
  the complex of CREBBP group (CREBBP, EP300, KAT2B, 104628651 [PCAF]) + MAML1 -> RBPJL/RBPJ
  DVL1/104620682 [DVL] -| NOTCH1/NOTCH2
  SPEN -| RBPJL/RBPJ
  the complex of HDAC2/HDAC1 + CTBP1/CTBP2/104624347 [CTBP] -| RBPJL/RBPJ
  the complex of HDAC2/HDAC1 + TLE2/TLE4/TLE1 -| RBPJL/RBPJ
  the complex of HDAC2/HDAC1 + CIRSR -| RBPJL/RBPJ
  ATXN1L/ATXN1 -| RBPJL/RBPJ

Genes:
  DLL1 (104626876): delta-like protein 1 [K06051]
  DLL4 (104628452): delta-like protein 4 [K06051]
  JAG1 (104627076): protein jagged-1 [K06052]
  JAG2 (104626421): protein jagged-2 [K21635]
  LFNG (104626940): beta-1,3-N-acetylglucosaminyltransferase lunatic fringe [K05948; EC 2.4.1.222]
  MFNG (104622433): beta-1,3-N-acetylglucosaminyltransferase manic fringe [K05948; EC 2.4.1.222]
  RFNG (104615066): beta-1,3-N-acetylglucosaminyltransferase radical fringe [K05948; EC 2.4.1.222]
  NOTCH1 (104618984): neurogenic locus notch homolog protein 1 [K02599]
  NOTCH2 (104616847): neurogenic locus notch homolog protein 2 [K20994]
  RBPJL (104621365): recombining binding protein suppressor of hairless-like protein [K06053]
  RBPJ (104618048): recombining binding protein suppressor of hairless [K06053]
  104625636: transcription factor HES-5-like [K06055]
  104625637: transcription factor HES-5-like [K06055]
  104615834: transcription factor HES-5-like [K06055]
  HEYL (104618018): hairy/enhancer-of-split related with YRPW motif-like protein [K09091]
  HEY1 (104627460): hairy/enhancer-of-split related with YRPW motif protein 1 [K09091]
  PTCRA (104619206): pre T-cell antigen receptor alpha [K06056]
  104620682: LOW QUALITY PROTEIN: segment polarity protein dishevelled homolog DVL-3-like [K02353]
  DVL1 (104628158): segment polarity protein dishevelled homolog DVL-1 [K02353]
  NUMB (104619052): protein numb homolog isoform X1 [K06057]
  ITCH (104622564): E3 ubiquitin-protein ligase Itchy homolog isoform X1 [K05632; EC 2.3.2.26]
  DTX3L (104613779): E3 ubiquitin-protein ligase DTX3L [K06058; EC 2.3.2.27]
  104627581: probable E3 ubiquitin-protein ligase DTX2 [K06058; EC 2.3.2.27]
  ADAM17 (104622291): disintegrin and metalloproteinase domain-containing protein 17 [K06059; EC 3.4.24.86]
  PSEN1 (104621651): presenilin-1 isoform X1 [K04505; EC 3.4.23.-]
  PSEN2 (104624415): presenilin-2 [K04522; EC 3.4.23.-]
  NCSTN (104618935): nicastrin [K06171]
  104625925: gamma-secretase subunit Aph-1b-like [K06172]
  104620731: gamma-secretase subunit APH-1A [K06172]
  104626560: gamma-secretase subunit APH-1A-like [K06172]
  MAML1 (104618721): mastermind-like protein 1 [K06061]
  CREBBP (104628234): CREB-binding protein [K04498; EC 2.3.1.48]
  EP300 (104613944): histone acetyltransferase p300 [K04498; EC 2.3.1.48]
  104628651: LOW QUALITY PROTEIN: histone acetyltransferase KAT2A-like [K06062; EC 2.3.1.48]
  KAT2B (104624831): histone acetyltransferase KAT2B [K06062; EC 2.3.1.48]
  SNW1 (104624210): SNW domain-containing protein 1 [K06063]
  104624347: C-terminal-binding protein 2-like [K04496; EC 1.1.1.428]
  CTBP1 (104622236): C-terminal-binding protein 1 isoform X1 [K04496; EC 1.1.1.428]
  CTBP2 (104628839): C-terminal-binding protein 2 [K04496; EC 1.1.1.428]
  TLE2 (104625184): transducin-like enhancer protein 2 [K04497]
  TLE4 (104628324): transducin-like enhancer protein 4 [K04497]
  TLE1 (104623279): transducin-like enhancer protein 1 [K04497]
  CIRSR (104628131): corepressor interacting with RBPJ 1 [K06066]
  SPEN (104616837): LOW QUALITY PROTEIN: msx2-interacting protein [K25100]
  HDAC2 (104624275): histone deacetylase 2 [K06067; EC 3.5.1.98]
  HDAC1 (104614875): histone deacetylase 1 [K06067; EC 3.5.1.98]
  ATXN1L (104619969): ataxin-1-like [K23616]
  ATXN1 (104617226): ataxin-1 [K23616]

This pathway is Notch signaling pathway - Phaethon lepturus (White-tailed tropicbird).
KEGG pathway plet04330
Class: Environmental Information Processing > Signal transduction
